D-alanine biosynthesis in Trichococcus patagoniensis

Class: Amino-acid biosynthesis. Proteins placed by automatic annotation (unreviewed entries).

Sub-pathway: D-alanine from L-alanine
Step 1 of 1: alanine racemase (EC 5.1.1.1). Genes: C8U37_11747 (A0A2T5IF35)
  L-alanine = D-alanine [RHEA:20249]
